Organism: Eucalyptus grandis
Source: EgrandisCyc enzyme list, placed on PMN pathways by enzyme name (computationally predicted pathway/genome database)

Reactions in order:
1. (2E,6E)-farnesyl diphosphate => (E,E)-α-farnesene + diphosphate (EC 4.2.3.46)
   enzyme: (E,E)-alpha-farnesene synthase, encoded by Eucgr.L01753, Eucgr.L02296, Eucgr.D00864, Eucgr.D00870, Eucgr.D00871, Eucgr.D00872, Eucgr.D00865, Eucgr.D00868, Eucgr.D00869, Eucgr.D00671, Eucgr.D00862, Eucgr.D00863, Eucgr.D00861, Eucgr.D00859, Eucgr.D00874, Eucgr.L02212
2. (2E,6E)-farnesyl diphosphate => (E)-β-farnesene + diphosphate (EC 4.2.3.47)
   enzyme: (E)-beta-farnesene synthase, encoded by Eucgr.L02296, Eucgr.D00871, Eucgr.D00865, Eucgr.D00868
3. (2E,6E)-farnesyl diphosphate => (Z,E)-α-farnesene + diphosphate (EC 4.2.3)
   no enzyme is linked to this step in the database
   follows step 1

Genes (16): Eucgr.L01753, Eucgr.L02296, Eucgr.D00864, Eucgr.D00870, Eucgr.D00871, Eucgr.D00872, Eucgr.D00865, Eucgr.D00868, Eucgr.D00869, Eucgr.D00671, Eucgr.D00862, Eucgr.D00863, Eucgr.D00861, Eucgr.D00859, Eucgr.D00874, Eucgr.L02212

The pathway described above is: farnesene biosynthesis

Identifier: PWY-5725
Pathway class: Generation of Precursor Metabolites and Energy; Sesquiterpenoid Biosynthesis
Linked pathways: (2E,6E)-farnesyl diphosphate -> trans, trans-farnesyl diphosphate biosynthesis
Evidence in the reference record: experimental
References: PMID 15918888

Summary (from the reference record of this pathway):
Farnesenes are a group of closely related sesquiterpenoids and occur as α- and β- isomers. The α-farnesene can exist in four isomeric forms, (E,E)-α-farnesene, (E,Z), (Z,Z), and (Z,E)-α-farnesene, of these, the most abundant one is (E,E)-alpha;-farnesene. (E,E)-α-farnesene is produced by a number of plant tissues in response to herbivory, wounding, pathogen and general defense [PMID 15896363] and it is emitted as an attractant in codling moth and is a sex pheromone in mice [PMID 1798765]. There is also evidence for differential levels of α-farnesene emissions from the flowers of various ecotypes of Arabidopsis, but it is unclear whether this is the E,E or E,Z form of the compound [PMID 15918888]. (E)-β-farnesene is regarded as an alarm pheromone of aphids and wild potato (S. barthaultii) releases this compound from its trichomes as a defense against aphids. This compound can also be detected in the set of volatiles emitted from Arabidopsis flowers [PMID 15918888]. Biosynthesis of (E,E)-α-farnesene has been extensively studied in apples as they result in a serious physiological condition called scald, affecting the commercial aspects of fruit storage and saleability [PMID 14740213]. Accumulation of (E,E)-α-farnesene is in the the epidermal and hypodermal cell layers of fruits, and high levels are reported in the epicuticular coating of scald-susceptible apples during the first weeks of storage [PMID 14740213]. Farnesenes are synthesized via the mevalonate pathway I through trans, trans-farnesyl diphosphate biosynthesis and the final rate limiting enzyme (farnesene synthase) converts (2E,6E)-farnesyl diphosphate into farnesene.
